A KEGG organism pathway
Organism: Neisseria sicca (Prokaryotes > Bacteria > Betaproteobacteria > Neisseria)
The steps and any description are KEGG's general ones. This genome's genes are matched to them by orthology.

## Reactions
- Phosphatidylcholine => (9Z,12Z,15Z)-Octadecatrienoic acid. Phosphatidylcholine + H2O <=> 1-Acyl-sn-glycero-3-phosphocholine + (9Z,12Z,15Z)-Octadecatrienoic acid (R07859, EC 3.1.1.4). Catalysed by phospholipase A1/A2: J7445_08215.
- Phosphatidylcholine => (9Z,12Z,15Z)-Octadecatrienoic acid. Phosphatidylcholine + H2O <=> 2-Acyl-sn-glycero-3-phosphocholine + (9Z,12Z,15Z)-Octadecatrienoic acid (R07860, EC 3.1.1.32). Catalysed by phospholipase A1/A2: J7445_08215.

The pathway described above: alpha-Linolenic acid metabolism - Neisseria sicca
KEGG pathway nsc00592
Class: Metabolism > Lipid metabolism
